# Integrin signaling - Atta colombica
KEGG pathway acoc04518
Organism: Atta colombica (Eukaryotes > Animals > Insects > Hymenoptera)
Derived from the reference map by orthology, which does not show that the pathway is active here.
Only part of this genome's gene assignments is listed here.

Interactions and regulation (reference wiring, genes placed by orthology)
- wb group (wb, LanA, LanB1, LanB2) activates mew.
- Col4a1 group (Col4a1, wb, LanA, LanB1, LanB2, 108693702 [COL4A], 108685010 [COL9A], 108684571 [FBN1]) activates mew/108695141 [ITGA9].
- mew/108695141 [ITGA9] activates rhea, Vinc, Pax, Actn, the complex of parvin + stck + Ilk, Fak and Src64B.
- Src64B activates Pi3K21B/Pi3K92E.
- Fak activates Pi3K21B/Pi3K92E.
- Ilk inhibits 108686767 [GSK3B] by phosphorylation.
- 108686767 [GSK3B] inhibits 108684754 [CTNNB1] by phosphorylation.
- 108684754 [CTNNB1] indirectly activates CycD.

Genes
- Pi3K92E (108693248): phosphatidylinositol 4,5-bisphosphate 3-kinase catalytic subunit delta isoform [K00922; EC 2.7.1.153]
- 108684754: catenin beta 1 [K02105]
- Pi3K21B (108687967): phosphoinositide-3-kinase regulatory subunit alpha/beta/delta [K02649]
- 108686767: glycogen synthase kinase-3 beta isoform X1 [K03083; EC 2.7.11.26]
- Egfr (108688203): epidermal growth factor receptor isoform X1 [K04361; EC 2.7.10.1]
- Mtl (108685382): ras-related C3 botulinum toxin substrate 1 [K04392]
- Pvr (108693956): vascular endothelial growth factor receptor 1 isoform X1 [K05096; EC 2.7.10.1]
- LanB2 (108685245): laminin, gamma 1 [K05635]
- LanB1 (108684968): laminin, beta 1 [K05636]
- wb (108694398): laminin, alpha 1/2 [K05637]
- Actn (108685531): actinin alpha 1/4 [K05699]
- Vinc (108688073): vinculin [K05700]
- Src64B (108690501): tyrosine-protein kinase Src64B isoform X1 [K05704; EC 2.7.10.2]
- Fak (108688156): focal adhesion kinase 1 [K05725; EC 2.7.10.2]
- Pax (108692674): paxillin [K05760]
- Col4a1 (108693701): collagen alpha-1(IV) chain [K06237]
- 108693702: collagen alpha-5(IV) chain [K06237]
- LanA (108686289): laminin, alpha 3/5 [K06240]
- rhea (108685071): talin [K06271]
- Ilk (108694295): integrin-linked protein kinase homolog pat-4 [K06272; EC 2.7.11.1]
- parvin (108690003): parvin [K06275]
- mew (108690561): integrin alpha 7 [K06583]
- 108695141: integrin alpha 9 [K06585]
- 108684571: fibrillin 1 [K06825]
- Tor (108692782): serine/threonine-protein kinase mTOR [K07203; EC 2.7.11.1]
- 108685010: collagen type IX alpha [K08131]
- CycD (108694296): G1/S-specific cyclin-D2 [K10151]
- stck (108687741): LIM and senescent cell antigen-like-containing domain protein 1/2 [K23354]
